# Solute transport > carrier-mediated transport > APC superfamily

Organism: Anthoceros agrestis
Source: MapMan bin assignment (PLAZA 5.0)

Solute transport > carrier-mediated transport > APC superfamily > SulP family (8):
AagrBONN_evm.TU.Sc2ySwM_117.1290, AagrBONN_evm.TU.Sc2ySwM_117.1296, AagrBONN_evm.TU.Sc2ySwM_117.1318, AagrBONN_evm.TU.Sc2ySwM_228.5580, AagrBONN_evm.TU.Sc2ySwM_340.487, AagrBONN_evm.TU.Sc2ySwM_344.4115, AagrBONN_evm.TU.Sc2ySwM_344.4117, AagrBONN_evm.TU.Sc2ySwM_362.2276

Solute transport > carrier-mediated transport > APC superfamily > metal cation transporter (NRAMP) (3):
AagrBONN_evm.TU.Sc2ySwM_362.518, AagrBONN_evm.TU.Sc2ySwM_228.3280, AagrBONN_evm.TU.Sc2ySwM_368.249

Solute transport > carrier-mediated transport > APC superfamily > potassium cation transporter (HAK/KUP/KT) (9):
AagrBONN_evm.TU.Sc2ySwM_344.2585 AagrBONN_evm.TU.Sc2ySwM_362.1208 AagrBONN_evm.TU.Sc2ySwM_368.2650 AagrBONN_evm.TU.Sc2ySwM_368.1022 AagrBONN_evm.TU.Sc2ySwM_362.2295 AagrBONN_evm.TU.Sc2ySwM_362.1635 AagrBONN_evm.TU.Sc2ySwM_117.1844 AagrBONN_evm.TU.Sc2ySwM_368.3394 AagrBONN_evm.TU.Sc2ySwM_362.969

Solute transport > carrier-mediated transport > APC superfamily > NCS-2 family (3):
AagrBONN_evm.TU.Sc2ySwM_228.4490, AagrBONN_evm.TU.Sc2ySwM_228.3502, AagrBONN_evm.TU.Sc2ySwM_228.3704

Solute transport > carrier-mediated transport > APC superfamily > AAAP family (21):
AagrBONN_evm.TU.Sc2ySwM_117.1778, AagrBONN_evm.TU.Sc2ySwM_117.2235, AagrBONN_evm.TU.Sc2ySwM_228.103, AagrBONN_evm.TU.Sc2ySwM_228.1264, AagrBONN_evm.TU.Sc2ySwM_228.149, AagrBONN_evm.TU.Sc2ySwM_228.1689, AagrBONN_evm.TU.Sc2ySwM_228.2024, AagrBONN_evm.TU.Sc2ySwM_228.2025, AagrBONN_evm.TU.Sc2ySwM_228.2026, AagrBONN_evm.TU.Sc2ySwM_228.2379, AagrBONN_evm.TU.Sc2ySwM_228.2419, AagrBONN_evm.TU.Sc2ySwM_228.3159, AagrBONN_evm.TU.Sc2ySwM_228.3162, AagrBONN_evm.TU.Sc2ySwM_228.655, AagrBONN_evm.TU.Sc2ySwM_344.3837, AagrBONN_evm.TU.Sc2ySwM_344.3838, AagrBONN_evm.TU.Sc2ySwM_344.3841, AagrBONN_evm.TU.Sc2ySwM_344.3991, AagrBONN_evm.TU.Sc2ySwM_362.2379, AagrBONN_evm.TU.Sc2ySwM_369.569, AagrBONN_evm.TU.Sc2ySwM_369.571

Solute transport > carrier-mediated transport > APC superfamily > APC family (8):
AagrBONN_evm.TU.Sc2ySwM_117.2527, AagrBONN_evm.TU.Sc2ySwM_228.2423, AagrBONN_evm.TU.Sc2ySwM_228.95, AagrBONN_evm.TU.Sc2ySwM_344.1350, AagrBONN_evm.TU.Sc2ySwM_344.4663, AagrBONN_evm.TU.Sc2ySwM_344.4667, AagrBONN_evm.TU.Sc2ySwM_362.2900, AagrBONN_evm.TU.Sc2ySwM_362.357

Solute transport > carrier-mediated transport > APC superfamily > borate transporter (BOR) (4):
AagrBONN_evm.TU.Sc2ySwM_117.3191, AagrBONN_evm.TU.Sc2ySwM_117.633, AagrBONN_evm.TU.Sc2ySwM_368.3248, AagrBONN_evm.TU.Sc2ySwM_369.342

Solute transport > carrier-mediated transport > APC superfamily > proton:urea symporter (DUR) (5):
AagrBONN_evm.TU.Sc2ySwM_228.2050, AagrBONN_evm.TU.Sc2ySwM_117.1769, AagrBONN_evm.TU.Sc2ySwM_117.1801, AagrBONN_evm.TU.Sc2ySwM_228.2053, AagrBONN_evm.TU.Sc2ySwM_344.881

Solute transport > carrier-mediated transport > APC superfamily > aromatic amino acid transporter (HAAAP) (3):
- AagrBONN_evm.TU.Sc2ySwM_368.520
- AagrBONN_evm.TU.Sc2ySwM_228.3870
- AagrBONN_evm.TU.Sc2ySwM_344.2860

Solute transport > carrier-mediated transport > APC superfamily > cation:chloride co-transporter (CCC) (2):
AagrBONN_evm.TU.Sc2ySwM_344.2138 AagrBONN_evm.TU.Sc2ySwM_362.1613

Identifier: 24.2.3
Parent bin: Solute transport > carrier-mediated transport
Child terms with annotated genes: Solute transport > carrier-mediated transport > APC superfamily > SulP family (8); Solute transport > carrier-mediated transport > APC superfamily > metal cation transporter (NRAMP) (3); Solute transport > carrier-mediated transport > APC superfamily > potassium cation transporter (HAK/KUP/KT) (9); Solute transport > carrier-mediated transport > APC superfamily > NCS-2 family (3); Solute transport > carrier-mediated transport > APC superfamily > AAAP family (21); Solute transport > carrier-mediated transport > APC superfamily > APC family (8); Solute transport > carrier-mediated transport > APC superfamily > borate transporter (BOR) (4); Solute transport > carrier-mediated transport > APC superfamily > proton:urea symporter (DUR) (5); Solute transport > carrier-mediated transport > APC superfamily > aromatic amino acid transporter (HAAAP) (3); Solute transport > carrier-mediated transport > APC superfamily > cation:chloride co-transporter (CCC) (2)
